Pathway: D-Amino acid metabolism - Apibacter sp. B2966
KEGG pathway apib00470
Organism: Apibacter sp. B2966 (Prokaryotes > Bacteria > Bacteroidota > Apibacter)
Genes are placed on KEGG's reference pathway by orthology. The organism may not use every step.
Class: Metabolism > Metabolism of other amino acids

## Reactions
  L-Alanine <=> D-Alanine (R00401, EC 5.1.1.1). Catalysed by Alr-MurF fusion protein: G8C43_07195.
  D-Alanine => D-Alanyl-D-alanine. ATP + 2 D-Alanine <=> ADP + Orthophosphate + D-Alanyl-D-alanine (R01150, EC 6.3.2.4). Catalysed by D-alanine-D-alanine ligase: G8C43_02380.
  D-Glutamate => UDP-N-acetylmuramoyl-L-alanyl-D-glutamate. ATP + UDP-N-acetylmuramoyl-L-alanine + D-Glutamate <=> ADP + Orthophosphate + UDP-N-acetylmuramoyl-L-alanyl-D-glutamate (R02783, EC 6.3.2.9). Catalysed by UDP-N-acetylmuramoylalanine--D-glutamate ligase: murD (G8C43_08000).
  L-Glutamate <=> D-Glutamate (R00260, EC 5.1.1.3). Catalysed by glutamate racemase: murI (G8C43_00590).
  LL-2,6-Diaminoheptanedioate <=> meso-2,6-Diaminoheptanedioate (R02735, EC 5.1.1.7). Catalysed by diaminopimelate epimerase: G8C43_00060.
  meso-2,6-Diaminoheptanedioate => L-Lysine. meso-2,6-Diaminoheptanedioate <=> L-Lysine + CO2 (R00451, EC 4.1.1.20). Catalysed by diaminopimelate decarboxylase: lysA (G8C43_04745).
